One subsystem of AGORA2 Neisseria subflava NJ9703, a genome-scale metabolic model of Neisseria subflava NJ9703, version 2.01: 23 reactions and 25 genes.
Reactions are grouped by the subsystem they have in other AGORA2 strains.

1. homoserine O-trans-acetylase, EC 2.3.1.31
   Acetyl-CoA + L-homoserine <-> O-Acetyl-L-homoserine + CoA  (cytoplasm)
   Genes: 546268.4.1064.peg
   MetaNetX MNXR3046

2. O-acetylhomoserine (thiol)-lyase, EC 2.5.1.49
   O-Acetyl-L-homoserine + Hydrogen sulfide -> Acetate + H+ + L-homocysteine  (cytoplasm)
   Genes: 546268.4.2254.peg or 546268.4.704.peg
   MetaNetX MNXR30666

3. O-Acetyl-L-homoserine acetate-lyase, EC 2.5.1.49
   O-Acetyl-L-homoserine + Reduced thioredoxin + thiosulfate(2-) <-> Acetate + H+ + L-homocysteine + Sulfite + Oxidized thioredoxin  (cytoplasm)
   Genes: 546268.4.peg.2254 or 546268.4.peg.704
   MetaNetX MNXR93985

4. cysteine synthase (Thiosulfate), EC 2.5.1.47
   O-Acetyl-L-serine + Reduced thioredoxin + thiosulfate(2-) <-> Acetate + L-cysteine + H+ + Sulfite + Oxidized thioredoxin  (cytoplasm)
   Genes: 546268.4.peg.475
   MetaNetX MNXR82091

5. Cysteine Desulfhydrase, EC 4.4.1.1
   L-cysteine + H2O -> Hydrogen sulfide + Ammonium + Pyruvate  (cytoplasm)
   Genes: g.2187.peg.797
   MetaNetX MNXR82085

6. cysteine synthase, EC 2.5.1.47
   O-Acetyl-L-serine + Hydrogen sulfide -> Acetate + L-cysteine + H+  (cytoplasm)
   Genes: 546268.4.475_5.peg
   MetaNetX MNXR30965

7. O-Acetyl-L-homoserine succinate-lyase (adding cysteine), EC 2.5.1.48
   O-Acetyl-L-homoserine + L-cysteine -> Acetate + L-cystathionine + H+  (cytoplasm)
   Genes: 546268.4.1096.peg
   MetaNetX MNXR79604

8. O-succinylhomoserine lyase (H2S), irreversible, EC 4.2.99.9
   Hydrogen sulfide + O-Succinyl-L-homoserine -> H+ + L-homocysteine + Succinate  (cytoplasm)
   Genes: g.2187.peg.1096 or g.2187.peg.1354
   MetaNetX MNXR32404

9. Adenosylhomocysteinase, EC 3.3.1.1
   S-Adenosyl-L-homocysteine + H2O <-> Adenosine + L-homocysteine  (cytoplasm)
   Genes: g.2187.peg.1879
   MetaNetX MNXR578

10. Cystathionine Beta-Synthase, EC 4.2.1.22
   L-homocysteine + L-serine -> L-cystathionine + H2O  (cytoplasm)
   Genes: 546268.4.475_5.peg
   Rhea 10115; KEGG R01290; MetaNetX MNXR97019

11. homocysteine S-methyltransferase, EC 2.1.1.10
   S-Adenosyl-L-methionine + L-homocysteine -> S-Adenosyl-L-homocysteine + H+ + L-methionine  (cytoplasm)
   Genes: 546268.4.231.peg
   MetaNetX MNXR2929

12. Methyltransferase, EC 2.1.1.-
   5 Methyltetrahydropteroyltri L glutamate + S-Adenosyl-L-homocysteine + H+ <-> S-Adenosyl-L-methionine + Tetrahydropteroyltri L glutamate  (cytoplasm)
   Genes: g.2187.peg.1088
   MetaNetX MNXR29256

13. S-adenosylhomocysteine nucleosidase reversible, EC 3.2.2.9
   S-Adenosyl-L-homocysteine + H2O <-> Adenine + S-Ribosyl-L-homocysteine  (cytoplasm)
   Genes: g.2187.peg.305 and g.2187.peg.305
   MetaNetX MNXR579

14. S-ribosylhomocysteine cleavage enzyme, EC 4.4.1.21
   S-Ribosyl-L-homocysteine -> 4,5-dihydroxy-2,3-pentanedione + L-homocysteine  (cytoplasm)
   Genes: g.2187.peg.409
   MetaNetX MNXR4623

15. Homocysteine Methyltransferase, EC 2.1.1.10
   L-homocysteine + S-Methyl-L-methionine -> H+ + 2 L-methionine  (cytoplasm)
   Genes: g.2187.peg.1946
   MetaNetX MNXR2930

16. Methionine Adenosyltransferase, EC 2.5.1.6
   ATP + H2O + L-methionine -> S-Adenosyl-L-methionine + phosphate + Diphosphate  (cytoplasm)
   Genes: g.2187.peg.1123
   Rhea 21083; KEGG R00177; MetaNetX MNXR101407

17. L-methionine-S-oxide reductase, reversible, EC 1.8.4.13, 1.8.4.14
   L-Methionine Sulfoxide + Reduced thioredoxin <-> H2O + L-methionine + Oxidized thioredoxin  (cytoplasm)
   Genes: g.2187.peg.1131
   MetaNetX MNXR83306

18. 5 methyltetrahydropteroyltriglutamate homocysteine S methyltransferase, EC 2.1.1.14
   5 Methyltetrahydropteroyltri L glutamate + L-homocysteine -> L-methionine + Tetrahydropteroyltri L glutamate  (cytoplasm)
   Genes: 546268.4.2212_18.peg
   MetaNetX MNXR7613

19. 3-Mercaptolactate:NAD+ Oxidoreductase, EC 1.1.1.27
   3-Mercaptolactate + NAD+ <-> H+ + 3-mercaptopyruvate + NADH  (cytoplasm)
   Genes: g.2187.peg.723
   MetaNetX MNXR69411

20. 3-Mercaptopyruvate Sulfurtransferase, EC 2.8.1.2
   hydrogen cyanide + 3-mercaptopyruvate -> H+ + Pyruvate + thiocyanate  (cytoplasm)
   Genes: g.2187.peg.949
   KEGG R03106; MetaNetX MNXR101422

21. RE3009C
   Phosphoadenosine phosphosulfate + Reduced thioredoxin -> 2 H+ + adenosine 3,5-bismonophosphate(4-) + Sulfite + Oxidized thioredoxin  (cytoplasm)
   Genes: g.2187.peg.1858 and g.2187.peg.1858
   MetaNetX MNXR83571

22. Serine acetyltransferase (EC 2.3.1.30)
   Acetyl-CoA + L-serine -> O-Acetyl-L-serine + CoA  (cytoplasm)
   Genes: 546268.4.1854_1.peg
   MetaNetX MNXR4808

23. L-Serine Ammonia-Lyase Ec:4.3.1.17
   L-serine -> Ammonium + Pyruvate  (cytoplasm)
   Genes: g.2187.peg.609 and g.2187.peg.609
   MetaNetX MNXR84190

Genes: g.2187.peg.1088, g.2187.peg.1879, g.2187.peg.305, 546268.4.2254.peg, 546268.4.704.peg, 546268.4.peg.2254, 546268.4.peg.704, g.2187.peg.797, 546268.4.475_5.peg, 546268.4.peg.475, 546268.4.231.peg, g.2187.peg.1946, 546268.4.1064.peg, g.2187.peg.723, g.2187.peg.949, g.2187.peg.1123, 546268.4.1096.peg, g.2187.peg.1131, 546268.4.2212_18.peg, g.2187.peg.1858, g.2187.peg.409, 546268.4.1854_1.peg, g.2187.peg.1096, g.2187.peg.1354, g.2187.peg.609

Subsystem: Methionine and cysteine metabolism